Redox Metabolism in Corynebacterium urealyticum DSM 7109
Subsystem of EMBL GEMs Corynebacterium urealyticum DSM 7109, a genome-scale metabolic model of Corynebacterium urealyticum DSM 7109. It holds 7 reactions and 4 genes.
The model file names no subsystems; reactions are grouped by the subsystem or pathway that their identifiers have in BiGG, VMH, KEGG or MetaCyc, so a group may be only a fragment of its pathway.

- Formaldehyde + H2O + Nicotinamide adenine dinucleotide → Formate + 2 H+ + Nicotinamide adenine dinucleotide - reduced in the cytosol. Aldehyde dehydrogenase  formaldehyde  NAD (EC 1.2.1.46), encoded by CKV82_RS03765 [WP_012360563_1].
- ATP + Coenzyme A + Formate → AMP + Formyl-CoA + Diphosphate in the cytosol. FORMCOAL, no gene assigned.
- Formyl-CoA + H2O → Coenzyme A + Formate + H+ in the cytosol. Formyl coa hydrolase (EC 3.1.2.10), encoded by WP_012360181.1.
- Mycothiol (reduced) + Bimane → 2 H+ + Bimane conjugated mycothiol (mtb) in the cytosol. BMNMSHS, no gene assigned.
- ATP + L-Cysteine + 1D-myo-inositol 2-deoxy-D-glucopyranoside → AMP + 2 H+ + Diphosphate + Cys-1D-myo-inositol 2-deoxy-D-glucopyranoside in the cytosol. Cys-1D-myo-inositol 2-deoxy-D-glucopyranoside synthase, encoded by mshC [WP_012360280_1].
- Nicotinamide adenine dinucleotide phosphate + 2 Mycothiol (reduced) ⇌ H+ + Nicotinamide adenine dinucleotide phosphate - reduced + Mycothiol (oxidized - dimer) in the cytosol. MYCTR, encoded by mtr [WP_012360089_1].
- Oxidized glutathione + 2 Mycothiol (reduced) ⇌ 2 Reduced glutathione + Mycothiol (oxidized - dimer) in the cytosol. MYCTR2, encoded by mtr [WP_012360089_1].

Genes: CKV82_RS03765, mshC, WP_012360181.1, mtr